A KEGG organism pathway
Organism: Streptomyces liliifuscus (Prokaryotes > Bacteria > Actinomycetota > Streptomyces)
The steps and any description are KEGG's general ones. This genome's genes are matched to them by orthology.

[Interactions and regulation (reference wiring, genes placed by orthology)]
bla inhibits beta-Lactam antibiotics.
beta-Lactam antibiotics inhibits JEQ17_17315 [mrcA], mrdA and JEQ17_34025 [ftsI].
beta-Lactam antibiotics indirectly activates JEQ17_12500 [oppA] group (JEQ17_12500 [oppA], JEQ17_17050 [oppA], JEQ17_12510 [oppB], JEQ17_17045 [oppB], JEQ17_12515 [oppC], JEQ17_17040 [oppC], JEQ17_12520 [oppD], JEQ17_17035 [oppD], JEQ17_12525 [oppF], JEQ17_17030 [oppF]).
beta-Lactam antibiotics activates JEQ17_48505 [blaR1]/JEQ17_48680 [blaR1].
JEQ17_12500 [oppA] group indirectly activates JEQ17_40300 [nagZ] group (JEQ17_40300 [nagZ], JEQ17_42500 [nagZ], JEQ17_16335 [nagZ], JEQ17_29880 [nagZ]).

[Genes]
JEQ17_40300: glycoside hydrolase family 3 protein [K01207; EC 3.2.1.52]
JEQ17_42500: glycoside hydrolase family 3 protein [K01207; EC 3.2.1.52]
JEQ17_16335: glycoside hydrolase family 3 protein [K01207; EC 3.2.1.52]
JEQ17_29880: glycoside hydrolase family 3 C-terminal domain-containing protein [K01207; EC 3.2.1.52]
JEQ17_12500: ABC transporter substrate-binding protein [K15580]
JEQ17_17050: ABC transporter substrate-binding protein [K15580]
JEQ17_12510: ABC transporter permease [K15581]
JEQ17_17045: ABC transporter permease [K15581]
JEQ17_12515: ABC transporter permease [K15582]
JEQ17_17040: ABC transporter permease [K15582]
JEQ17_12520: ABC transporter ATP-binding protein [K15583]
JEQ17_17035: ABC transporter ATP-binding protein [K15583]
JEQ17_12525: ATP-binding cassette domain-containing protein [K10823]
JEQ17_17030: dipeptide ABC transporter ATP-binding protein [K10823]
JEQ17_48505: M56 family metallopeptidase [K02172]
JEQ17_48680: M56 family metallopeptidase [K02172]
bla (JEQ17_11230): class A beta-lactamase [K17836; EC 3.5.2.6]
JEQ17_17315: penicillin-binding protein [K05366; EC 2.4.99.28, 3.4.16.4]
mrdA (JEQ17_30805): penicillin-binding protein 2 [K05515; EC 3.4.16.4]
JEQ17_34025: cell division protein [K03587; EC 3.4.16.4]

The pathway described above: beta-Lactam resistance - Streptomyces liliifuscus
KEGG pathway slf01501
Class: Human Diseases > Drug resistance: antimicrobial

The beta-lactam antibiotics are the most widely used group of antibiotics, which exert their effect by interfering with the structural crosslinking of peptidoglycans in bacterial cell walls. Over the past decades, a rapid increase in the number of beta-lactam-resistant clinical isolates is observed. Bacterial resistance to beta-lactam antibiotics can be achieved by any of the following strategies: producing inactivating enzymes called beta-lactamases, altering the beta-lactam targets of penicillin-binding proteins (PBPs), reducing transport of beta-lactams into the periplasmic space via changes in porins, and using the mechanisms for exclusion of beta-lactams by way of efflux pumps. Resistance may result from intrinsic properties of organisms, through gene mutations, and through plasmid- and transposon-specified genes.

[Related pathways]
Peptidoglycan biosynthesis
